Organism: Acer truncatum
Source: MapMan bin assignment (PLAZA 5.0)

Component (1):
Atru.chr8.2554

Component MCM9 (1):
Atru.chr6.1214

MapMan bin: Cell cycle organisation > DNA replication > initiation > MCM8-9 auxiliary complex
Identifier: 13.2.2.2
Parent bin: Cell cycle organisation > DNA replication > initiation
Child terms with annotated genes: Cell cycle organisation > DNA replication > initiation > MCM8-9 auxiliary complex > component MCM8 (1); Cell cycle organisation > DNA replication > initiation > MCM8-9 auxiliary complex > component MCM9 (1)
